A KEGG organism pathway
Organism: Pseudotamlana carrageenivorans (Prokaryotes > Bacteria > Bacteroidota > Pseudotamlana)
Genes are placed on KEGG's reference pathway by orthology. The organism may not use every step.

Reactions:
- L-Tyrosine => L-Tyrosyl-tRNA(Tyr). ATP + L-Tyrosine + tRNA(Tyr) <=> AMP + Diphosphate + L-Tyrosyl-tRNA(Tyr) (R02918, EC 6.1.1.1). Catalysed by tyrosyl-tRNA synthetase: C1A40_09310.
- L-Alanine => L-Alanyl-tRNA. ATP + L-Alanine + tRNA(Ala) <=> AMP + Diphosphate + L-Alanyl-tRNA (R03038, EC 6.1.1.7). Catalysed by alanyl-tRNA synthetase: C1A40_01965.
- L-Arginine => L-Arginyl-tRNA(Arg). ATP + L-Arginine + tRNA(Arg) <=> AMP + Diphosphate + L-Arginyl-tRNA(Arg) (R03646, EC 6.1.1.19). Catalysed by arginyl-tRNA synthetase: C1A40_03620.
- L-Asparagine => L-Asparaginyl-tRNA(Asn). ATP + L-Asparagine + tRNA(Asn) <=> AMP + Diphosphate + L-Asparaginyl-tRNA(Asn) (R03648, EC 6.1.1.22). Catalysed by asparaginyl-tRNA synthetase: C1A40_08015.
- L-Asparaginyl-tRNA(Asn) => L-Aspartyl-tRNA(Asn). L-Asparaginyl-tRNA(Asn) + L-Glutamate + Orthophosphate + ADP <=> L-Aspartyl-tRNA(Asn) + L-Glutamine + ATP + H2O (R04212, EC 6.3.5.6). Catalysed by aspartyl-tRNA(Asn)/glutamyl-tRNA(Gln) amidotransferase subunit A: C1A40_03490.
- L-Cysteine => L-Cysteinyl-tRNA(Cys). ATP + L-Cysteine + tRNA(Cys) <=> AMP + Diphosphate + L-Cysteinyl-tRNA(Cys) (R03650, EC 6.1.1.16). Catalysed by cysteinyl-tRNA synthetase: C1A40_01505.
- L-Glutamine => Glutaminyl-tRNA. ATP + L-Glutamine + tRNA(Gln) <=> AMP + Diphosphate + Glutaminyl-tRNA (R03652, EC 6.1.1.18). Catalysed by glutaminyl-tRNA synthetase: C1A40_06545.
- Glutaminyl-tRNA => L-Glutamyl-tRNA(Gln). Glutaminyl-tRNA + L-Glutamate + Orthophosphate + ADP <=> L-Glutamyl-tRNA(Gln) + L-Glutamine + ATP + H2O (R03905, EC 6.3.5.7). Catalysed by aspartyl-tRNA(Asn)/glutamyl-tRNA(Gln) amidotransferase subunit A: C1A40_03490.
- Glycine => Glycyl-tRNA(Gly). ATP + Glycine + tRNA(Gly) <=> AMP + Diphosphate + Glycyl-tRNA(Gly) (R03654, EC 6.1.1.14). Catalysed by glycyl-tRNA synthetase: C1A40_09255.
- L-Histidine => L-Histidyl-tRNA(His). ATP + L-Histidine + tRNA(His) <=> AMP + Diphosphate + L-Histidyl-tRNA(His) (R03655, EC 6.1.1.21). Catalysed by histidyl-tRNA synthetase: C1A40_17610.
- L-Isoleucine => L-Isoleucyl-tRNA(Ile). ATP + L-Isoleucine + tRNA(Ile) <=> AMP + Diphosphate + L-Isoleucyl-tRNA(Ile) (R03656, EC 6.1.1.5). Catalysed by isoleucyl-tRNA synthetase: C1A40_04315.
- L-Leucine => L-Leucyl-tRNA. ATP + L-Leucine + tRNA(Leu) <=> AMP + Diphosphate + L-Leucyl-tRNA (R03657, EC 6.1.1.4). Catalysed by leucyl-tRNA synthetase: C1A40_09210.
- L-Lysine => L-Lysyl-tRNA. ATP + L-Lysine + tRNA(Lys) <=> AMP + Diphosphate + L-Lysyl-tRNA (R03658, EC 6.1.1.6). Catalysed by lysyl-tRNA synthetase, class II: lysS (C1A40_01820).
- L-Methionine => L-Methionyl-tRNA. ATP + L-Methionine + tRNA(Met) <=> AMP + Diphosphate + L-Methionyl-tRNA (R03659, EC 6.1.1.10). Catalysed by methionyl-tRNA synthetase: C1A40_05950.
- L-Methionyl-tRNA + 10-Formyltetrahydrofolate <=> Tetrahydrofolate + N-Formylmethionyl-tRNA (R03940, EC 2.1.2.9). Catalysed by methionyl-tRNA formyltransferase: C1A40_13285.
- L-Phenylalanine => L-Phenylalanyl-tRNA(Phe). ATP + L-Phenylalanine + tRNA(Phe) <=> AMP + Diphosphate + L-Phenylalanyl-tRNA(Phe) (R03660, EC 6.1.1.20). Catalysed by phenylalanyl-tRNA synthetase alpha chain: C1A40_05695; phenylalanyl-tRNA synthetase beta chain: C1A40_14380.
- L-Proline => L-Prolyl-tRNA(Pro). ATP + L-Proline + tRNA(Pro) <=> AMP + Diphosphate + L-Prolyl-tRNA(Pro) (R03661, EC 6.1.1.15). Catalysed by prolyl-tRNA synthetase: C1A40_01485.
- L-Serine => L-Seryl-tRNA(Ser). ATP + L-Serine + tRNA(Ser) <=> AMP + Diphosphate + L-Seryl-tRNA(Ser) (R03662, EC 6.1.1.11). Catalysed by seryl-tRNA synthetase: C1A40_04695.
- L-Threonine => L-Threonyl-tRNA(Thr). ATP + L-Threonine + tRNA(Thr) <=> AMP + Diphosphate + L-Threonyl-tRNA(Thr) (R03663, EC 6.1.1.3). Catalysed by threonyl-tRNA synthetase: C1A40_17275.
- L-Tryptophan => L-Tryptophanyl-tRNA(Trp). ATP + L-Tryptophan + tRNA(Trp) <=> AMP + Diphosphate + L-Tryptophanyl-tRNA(Trp) (R03664, EC 6.1.1.2). Catalysed by tryptophanyl-tRNA synthetase: trpS (C1A40_06100).
- L-Valine => L-Valyl-tRNA(Val). ATP + L-Valine + tRNA(Val) <=> AMP + Diphosphate + L-Valyl-tRNA(Val) (R03665, EC 6.1.1.9). Catalysed by valyl-tRNA synthetase: C1A40_10175.
- L-Aspartate => L-Aspartyl-tRNA(Asp). tRNA(Asp) + L-Aspartate + ATP <=> L-Aspartyl-tRNA(Asp) + Diphosphate + AMP (R05577, EC 6.1.1.12). Catalysed by aspartyl-tRNA synthetase: C1A40_03495, C1A40_05840.
- L-Glutamate => L-Glutamyl-tRNA(Glu). tRNA(Glu) + L-Glutamate + ATP <=> L-Glutamyl-tRNA(Glu) + Diphosphate + AMP (R05578, EC 6.1.1.17). Catalysed by glutamyl-tRNA synthetase: C1A40_06510.
- L-Serine => L-Seryl-tRNA(Sec). ATP + L-Serine + tRNA(Sec) <=> AMP + Diphosphate + L-Seryl-tRNA(Sec) (R08218, EC 6.1.1.11). Catalysed by seryl-tRNA synthetase: C1A40_04695.

Other genes on the map:
- C1A40_07430: tRNA-Ala [K14218]
- C1A40_10100: tRNA-Ala [K14218]
- C1A40_10825: tRNA-Ala [K14218]
- C1A40_17235: tRNA-Ala [K14218]
- C1A40_00240: tRNA-Arg [K14219]
- C1A40_11010: tRNA-Arg [K14219]
- C1A40_11860: tRNA-Arg [K14219]
- C1A40_07800: tRNA-Asn [K14220]
- C1A40_08140: tRNA-Asp [K14221]
- C1A40_06560: tRNA-Cys [K14222]
- C1A40_05050: tRNA-Gln [K14223]
- C1A40_01480: tRNA-Glu [K14224]
- C1A40_02630: tRNA-Gly [K14225]
- C1A40_05630: tRNA-Gly [K14225]
- C1A40_10670: tRNA-Gly [K14225]
- C1A40_13510: tRNA-His [K14226]
- C1A40_10095: tRNA-Ile [K14227]
- C1A40_10820: tRNA-Ile [K14227]
- C1A40_17240: tRNA-Ile [K14227]
- C1A40_00055: tRNA-Leu [K14228]
- C1A40_04645: tRNA-Leu [K14228]
- C1A40_05625: tRNA-Leu [K14228]
- C1A40_08280: tRNA-Leu [K14228]
- C1A40_00230: tRNA-Lys [K14229]
- C1A40_10115: tRNA-Lys [K14229]
- C1A40_10840: tRNA-Lys [K14229]
- C1A40_17220: tRNA-Lys [K14229]
- C1A40_02305: tRNA-Met [K14230]
- C1A40_06440: tRNA-Met [K14230]
- C1A40_13260: tRNA-Met [K14230]
- C1A40_03210: tRNA-Phe [K14231]
- C1A40_03160: tRNA-Pro [K14232]
- C1A40_03280: tRNA-Pro [K14232]
- C1A40_12405: tRNA-Pro [K14232]
- C1A40_07965: tRNA-Ser [K14233]
- C1A40_12400: tRNA-Ser [K14233]
- C1A40_17805: tRNA-Ser [K14233]
- C1A40_10660: tRNA-Thr [K14234]
- C1A40_10675: tRNA-Thr [K14234]
- C1A40_10760: tRNA-Thr [K14234]
- C1A40_10685: tRNA-Trp [K14235]
- C1A40_10665: tRNA-Tyr [K14236]
- C1A40_17850: tRNA-Tyr [K14236]
- C1A40_08815: tRNA-Val [K14237]

This pathway is Aminoacyl-tRNA biosynthesis - Pseudotamlana carrageenivorans.
KEGG pathway taj00970
Class: Genetic Information Processing > Translation
